Dimethylallyl diphosphate biosynthesis in Methylobacterium nonmethylotrophicum

Class: Isoprenoid biosynthesis. Proteins placed by automatic annotation (unreviewed entries).

Sub-pathway: dimethylallyl diphosphate from (2E)-4-hydroxy-3-methylbutenyl diphosphate
Step 1 of 1: 4-hydroxy-3-methylbut-2-enyl diphosphate reductase (EC 1.17.7.4). Genes: ispH (EU555_23560, A0A4Z0NKY4)
  isopentenyl diphosphate + 2 oxidized [2Fe-2S]-[ferredoxin] + H2O = (2E)-4-hydroxy-3-methylbut-2-enyl diphosphate + 2 reduced [2Fe-2S]-[ferredoxin] + 2 H(+) [RHEA:24488]
  dimethylallyl diphosphate + 2 oxidized [2Fe-2S]-[ferredoxin] + H2O = (2E)-4-hydroxy-3-methylbut-2-enyl diphosphate + 2 reduced [2Fe-2S]-[ferredoxin] + 2 H(+) [RHEA:24825]
Step 1 of 1: 4-hydroxy-3-methylbut-2-enyl diphosphate reductase (EC 1.17.7.4). Genes: ispH (EU555_15960, A0A4Z0NNT4)
  dimethylallyl diphosphate + 2 oxidized [2Fe-2S]-[ferredoxin] + H2O = (2E)-4-hydroxy-3-methylbut-2-enyl diphosphate + 2 reduced [2Fe-2S]-[ferredoxin] + 2 H(+) [RHEA:24825]
  isopentenyl diphosphate + 2 oxidized [2Fe-2S]-[ferredoxin] + H2O = (2E)-4-hydroxy-3-methylbut-2-enyl diphosphate + 2 reduced [2Fe-2S]-[ferredoxin] + 2 H(+) [RHEA:24488]
